Complex: Predicted complex DHX8-NUDCD1
Organism: Homo sapiens
Complex Portal accession: CPX-15622

Components:
- DHX8 (ATP-dependent RNA helicase DHX8, UniProt Q14562)
- NUDCD1 (NudC domain-containing protein 1, UniProt Q96RS6)

hu.MAP: huMAP3_05875.1
Evidence: machine learning method evidence used in automatic assertion (ECO:0008004)